Organism: Lonicera japonica
Source: MapMan bin assignment (PLAZA 5.0)

Genes assigned to this bin (2):
- Lj9A666T47
- Lj9A669T11

MapMan bin: Secondary metabolism > terpenoids > carotenoid biosynthesis > carotenes > zeta-carotene desaturase (ZDS)
Identifier: 9.1.6.1.4
Parent bin: Secondary metabolism > terpenoids > carotenoid biosynthesis > carotenes
